One subsystem of EMBL GEMs Croceitalea dokdonensis DOKDO 023, a genome-scale metabolic model of Croceitalea dokdonensis DOKDO 023: 4 reactions and 3 genes.
The model file names no subsystems; reactions are grouped by the subsystem or pathway that their identifiers have in BiGG, VMH, KEGG or MetaCyc, so a group may be only a fragment of its pathway.

1. L-alanine dehydrogenase, EC 1.4.1.1
   L-Alanine + H2O + NAD+ -> H+ + NADH + Ammonium + Pyruvate  (cytosol)
   Genes: WP_054558694.1

2. PUTA3, EC 1.2.1.88
   L-Glutamate 5-semialdehyde + H2O + NAD+ -> L-Glutamate + 2 H+ + NADH  (cytosol)
   Genes: WP_054557528.1

3. Ornithine transacetylase, EC 2.3.1.35
   N2-Acetyl-L-ornithine + L-Glutamate <-> N-Acetyl-L-glutamate + Ornithine  (cytosol)
   Genes: WP_054557719.1

4. Phosphoserine:homoserine phosphotransferase
   L-Homoserine + O-Phospho-L-serine -> O-Phospho-L-homoserine + L-Serine  (cytosol)

Subsystem: Amino Acid Metabolism